Pentose and glucuronate interconversion in Chryseobacterium glaciei

Class: Carbohydrate metabolism. Proteins placed by automatic annotation (unreviewed entries).

Member: mannonate dehydratase (EC 4.2.1.8). Genes: uxuA (A0O34_00220, A0A172XPY7)
  D-mannonate = 2-dehydro-3-deoxy-D-gluconate + H2O [RHEA:20097]
Member: glucuronate isomerase (EC 5.3.1.12). Genes: uxaC (A0O34_05000, A0A172XSN0)
  aldehydo-D-galacturonate = keto-D-tagaturonate [RHEA:27702]
  D-glucuronate = D-fructuronate [RHEA:13049]
